A KEGG organism pathway
Organism: Saimiri boliviensis boliviensis (Bolivian squirrel monkey) (Eukaryotes > Animals > Mammals > Primates)
Derived from the reference map by orthology, which does not show that the pathway is active here.

Interactions and regulation (reference wiring, genes placed by orthology)
  Key: -> activation, -| inhibition, => induced expression, =| repressed expression, --- binding, -+- dissociation, ..> indirect effect, -/- lost interaction, ... state change.
  BRAF -> MAP2K1/MAP2K2 (phosphorylation)
  MAP2K1/MAP2K2 -> MAPK3/MAPK1 (phosphorylation)
  MAPK3/MAPK1 => CCND1; CDK4
  EGF group (EGF, FGF1, FGF2, FGF7, FGF5, FGF20, FGF17, FGF3, FGF10, FGF18, FGF4, FGF8, FGF6, FGF16, FGF9, FGF19, FGF21, FGF23, PDGFA, PDGFB, PDGFC, PDGFD, IGF1, HGF) -> EGFR group (EGFR, FGFR1, PDGFRA, IGF1R, PDGFRB, MET)
  EGFR group -> HRAS/KRAS/NRAS
  HRAS/KRAS/NRAS -> BRAF/RAF1/ARAF; PIK3CB group (PIK3CB, PIK3CA, PIK3CD, PIK3R1, PIK3R2, PIK3R3)
  PIK3CB group -> AKT1/AKT2/AKT3 via Phosphatidylinositol-3,4,5-trisphosphate
  AKT1/AKT2/AKT3 -| BAD
  BRAF/RAF1/ARAF -> MAP2K1/MAP2K2 (phosphorylation)
  PTEN -/- Phosphatidylinositol-3,4,5-trisphosphate
  101038444 [CDKN2A] -/- MDM2
  MDM2 -| TP53
  TP53 => CDKN1A
  CDKN1A -| the complex of CDK4/CDK6 + CCND1
  the complex of CDK4/CDK6 + CCND1 phosphorylates RB1
  NRAS -> BRAF/RAF1/ARAF; PIK3CB group
  101038444 [CDKN2A] -/- the complex of CDK4/CDK6 + CCND1
  TP53 -/- CDKN1A; GADD45B/GADD45G/GADD45A; BAX; BAK1; DDB2; POLK
  E2F1/E2F2/E2F3 -+- RB1

Genes
  PIK3CB (101027982): phosphatidylinositol 4,5-bisphosphate 3-kinase catalytic subunit beta isoform isoform X1 [K00922; EC 2.7.1.153]
  PIK3CA (101029768): phosphatidylinositol 4,5-bisphosphate 3-kinase catalytic subunit alpha isoform [K00922; EC 2.7.1.153]
  PIK3CD (101052779): phosphatidylinositol 4,5-bisphosphate 3-kinase catalytic subunit delta isoform isoform X1 [K00922; EC 2.7.1.153]
  PTEN (101039215): phosphatidylinositol 3,4,5-trisphosphate 3-phosphatase and dual-specificity protein phosphatase PTEN [K01110; EC 3.1.3.16, 3.1.3.48, 3.1.3.67]
  CDK4 (101040767): cyclin-dependent kinase 4 [K02089; EC 2.7.11.22]
  CDK6 (101040507): cyclin-dependent kinase 6 [K02091; EC 2.7.11.22]
  BAD (101049631): bcl2-associated agonist of cell death [K02158]
  BAX (101050177): apoptosis regulator BAX [K02159]
  PIK3R1 (101032496): phosphatidylinositol 3-kinase regulatory subunit alpha isoform X1 [K02649]
  PIK3R2 (101033359): phosphatidylinositol 3-kinase regulatory subunit beta [K02649]
  PIK3R3 (101050592): phosphatidylinositol 3-kinase regulatory subunit gamma isoform X1 [K02649]
  HRAS (101047663): GTPase HRas isoform X2 [K02833]
  POLK (101034259): DNA polymerase kappa [K03511; EC 2.7.7.7]
  EGF (101052478): pro-epidermal growth factor [K04357]
  FGF7 (101031255): fibroblast growth factor 7 [K04358]
  FGF5 (101031426): fibroblast growth factor 5 isoform X1 [K04358]
  FGF20 (101040388): fibroblast growth factor 20 [K04358]
  FGF17 (101040926): fibroblast growth factor 17 isoform X2 [K04358]
  FGF3 (101042449): fibroblast growth factor 3 [K04358]
  FGF10 (101046606): fibroblast growth factor 10 [K04358]
  FGF18 (101046667): fibroblast growth factor 18 [K04358]
  FGF4 (101047221): fibroblast growth factor 4 [K04358]
  FGF8 (101048161): fibroblast growth factor 8 [K04358]
  FGF6 (101048187): fibroblast growth factor 6 [K04358]
  FGF16 (101050264): fibroblast growth factor 16 [K04358]
  FGF9 (101052821): fibroblast growth factor 9 [K04358]
  PDGFA (101034511): platelet-derived growth factor subunit A isoform X6 [K04359]
  EGFR (101047461): epidermal growth factor receptor [K04361; EC 2.7.10.1]
  FGFR1 (101033213): fibroblast growth factor receptor 1 isoform X1 [K04362; EC 2.7.10.1]
  PDGFRA (101040156): platelet-derived growth factor receptor alpha isoform X1 [K04363; EC 2.7.10.1]
  BRAF (101052142): serine/threonine-protein kinase B-raf isoform X2 [K04365; EC 2.7.11.1]
  RAF1 (101054052): RAF proto-oncogene serine/threonine-protein kinase isoform X2 [K04366; EC 2.7.11.1]
  MAP2K1 (101040361): dual specificity mitogen-activated protein kinase kinase 1 [K04368; EC 2.7.12.2]
  MAP2K2 (101036151): dual specificity mitogen-activated protein kinase kinase 2 [K04369; EC 2.7.12.2]
  MAPK3 (101038546): mitogen-activated protein kinase 3 [K04371; EC 2.7.11.24]
  MAPK1 (101043202): mitogen-activated protein kinase 1 [K04371; EC 2.7.11.24]
  GADD45B (101030208): growth arrest and DNA damage-inducible protein GADD45 beta [K04402]
  GADD45G (101039106): growth arrest and DNA damage-inducible protein GADD45 gamma [K04402]
  GADD45A (101047513): growth arrest and DNA damage-inducible protein GADD45 alpha [K04402]
  TP53 (101043647): cellular tumor antigen p53 [K04451]
  AKT1 (101034861): RAC-alpha serine/threonine-protein kinase [K04456; EC 2.7.11.1]
  AKT2 (101040766): RAC-beta serine/threonine-protein kinase isoform X1 [K04456; EC 2.7.11.1]
  AKT3 (101045714): RAC-gamma serine/threonine-protein kinase isoform X1 [K04456; EC 2.7.11.1]
  CCND1 (101047858): G1/S-specific cyclin-D1 isoform X1 [K04503]
  IGF1R (101039763): insulin-like growth factor 1 receptor isoform X1 [K05087; EC 2.7.10.1]
  PDGFRB (101040158): platelet-derived growth factor receptor beta [K05089; EC 2.7.10.1]
  MET (101038696): hepatocyte growth factor receptor isoform X2 [K05099; EC 2.7.10.1]
  PDGFC (101038849): platelet-derived growth factor C isoform X1 [K05450]
  PDGFD (101049234): platelet-derived growth factor D isoform X1 [K05450]
  IGF1 (101036963): insulin-like growth factor I isoform X3 [K05459]
  HGF (101045517): hepatocyte growth factor isoform X1 [K05460]
  CDH1 (101049706): cadherin-1 [K05689]
  RB1 (101038309): retinoblastoma-associated protein [K06618]
  E2F3 (101034207): transcription factor E2F3 isoform X1 [K06620]
  101038444: cyclin-dependent kinase inhibitor 2A [K06621]
  CDKN1A (101041919): cyclin-dependent kinase inhibitor 1 isoform X2 [K06625]
  MDM2 (101036938): E3 ubiquitin-protein ligase Mdm2 [K06643; EC 2.3.2.27]
  KRAS (101047035): GTPase KRas isoform X1 [K07827]
  NRAS (101036877): GTPase NRas [K07828]
  ARAF (101043605): serine/threonine-protein kinase A-Raf [K08845; EC 2.7.11.1]
  E2F2 (101042612): transcription factor E2F2 [K09389]
  MITF (101044788): microphthalmia-associated transcription factor isoform X2 [K09455]
  DDB2 (101027903): DNA damage-binding protein 2 isoform X2 [K10140]
  BAK1 (101041291): bcl-2 homologous antagonist/killer [K14021]
  PDGFB (101043776): platelet-derived growth factor subunit B isoform X1 [K17386]
  E2F1 (101029045): transcription factor E2F1 [K17454]
  FGF1 (101040924): fibroblast growth factor 1 isoform X1 [K18496]
  FGF2 (101030554): fibroblast growth factor 2 [K18497]
  FGF23 (101048503): fibroblast growth factor 23 [K22428]
  FGF21 (101048392): fibroblast growth factor 21 [K22429]
  FGF19 (101047544): fibroblast growth factor 19 [K22603]

The pathway described above: Melanoma - Saimiri boliviensis boliviensis (Bolivian squirrel monkey)
KEGG pathway sbq05218
Class: Human Diseases > Cancer: specific types

Melanoma is a form of skin cancer that has a poor prognosis and which is on the rise in Western populations. Melanoma arises from the malignant transformation of pigment-producing cells, melanocytes. The only known environmental risk factor is exposure to ultraviolet (UV) light and in people with fair skin the risk is greatly increased. Melanoma pathogenesis is also driven by genetic factors. Oncogenic NRAS mutations activate both effector pathways Raf-MEK-ERK and PI3K-Akt. The Raf-MEK-ERK pathway may also be activated via mutations in the BRAF gene. The PI3K-Akt pathway may be activated through loss or mutation of the inhibitory tumor suppressor gene PTEN. These mutations arise early during melanoma pathogenesis and are preserved throughout tumor progression. Melanoma development has been shown to be strongly associated with inactivation of the p16INK4a/cyclin dependent kinases 4 and 6/retinoblastoma protein (p16INK4a/CDK4,6/pRb) and p14ARF/human double minute 2/p53 (p14ARF/HMD2/p53) tumor suppressor pathways. MITF and TP53 are implicated in further melanoma progression.
